acyl-CoA hydrolysis

Organism: Medicago truncatula
Source: MtruncatulaCyc table of 20230103 (computationally predicted pathway/genome database)

Reaction steps:
1. a 2,3,4-saturated fatty acyl CoA + H2O => a 2,3,4-saturated fatty acid + coenzyme A + H+ (EC 3.1.2.20; THIOESTER-RXN; location: periplasm (sensu Gram-negative Bacteria), cytosol)
   enzyme: acyl-CoA hydrolase, encoded by MtrunA17_Chr8g0350041, MtrunA17_Chr8g0348971, MtrunA17_Chr7g0249951, MtrunA17_Chr7g0247621, MtrunA17_Chr5g0429471, MtrunA17_Chr4g0045891, MtrunA17_Chr3g0131251, MtrunA17_Chr3g0131241, MtrunA17_Chr3g0131231, MtrunA17_Chr3g0131221, MtrunA17_Chr3g0131211, MtrunA17_Chr3g0131201, MtrunA17_Chr3g0131191

Genes (13): MtrunA17_Chr8g0350041, MtrunA17_Chr8g0348971, MtrunA17_Chr7g0249951, MtrunA17_Chr7g0247621, MtrunA17_Chr5g0429471, MtrunA17_Chr4g0045891, MtrunA17_Chr3g0131251, MtrunA17_Chr3g0131241, MtrunA17_Chr3g0131231, MtrunA17_Chr3g0131221, MtrunA17_Chr3g0131211, MtrunA17_Chr3g0131201, MtrunA17_Chr3g0131191

Identifier: PWY-5148
Synonyms: acyl-CoA thioesterase pathway
Pathway class: Fatty Acid and Lipid Biosynthesis
Evidence in the reference record: experimental

Summary (from the reference record of this pathway):
Acyl-CoA thioesterase hydrolyzes fatty acyl-CoAs to free fatty acids. In eukaryotes, the enzyme activity has been detected in the cytosol, ER, mitochondrion and peroxisome. In prokaryotes, the enzymes activity is localized in the periplasm and cytosol. The physiological roles of acyl-CoA thioesterase remain unclear. Works in animal and yeast shed some preliminary clue about the involvement of the enzyme in fatty acid oxidation. ACH2 is the first cloned plant acyl-CoA thioesterase[PMID 14660652]. The gene is highly expressed in mature tissues rather than in germinating seedlings where fatty acid beta-oxidation predominantly occurs. It indicates the role of ACH2 is not linked to fatty acid oxidation.
